Organism: Allobosea caraganae. Proteins placed by automatic annotation (unreviewed entries).

Sub-pathway: glycine from L-serine
Step 1 of 1: glycine hydroxymethyltransferase (EC 2.1.2.1). Genes: glyA (DWE98_13165, A0A370L661)
  (6R)-5,10-methylene-5,6,7,8-tetrahydrofolate + glycine + H2O = (6S)-5,6,7,8-tetrahydrofolate + L-serine [RHEA:15481]

Pathway: glycine biosynthesis (amino-acid biosynthesis) in Allobosea caraganae.
